DTTP biosynthesis in Anaeromicropila herbilytica

Class: Pyrimidine metabolism. Proteins placed by automatic annotation (unreviewed entries).

Member: thymidylate synthase (EC 2.1.1.45). Genes: thyA1 (bsdtb5_14290, A0A7R7EJY9)
  dUMP + (6R)-5,10-methylene-5,6,7,8-tetrahydrofolate = 7,8-dihydrofolate + dTMP [RHEA:12104]
